A KEGG organism pathway
Organism: Aeromicrobium erythreum (Prokaryotes > Bacteria > Actinomycetota > Aeromicrobium)
Projected from a reference pathway through KEGG orthologs, so not all of it need apply to this organism.

Reactions
Dolichyl phosphate D-mannose + [Protein]-L-serine <=> Dolichyl phosphate + G13027 (R07620, EC 2.4.1.109). Catalysed by dolichyl-phosphate-mannose-protein mannosyltransferase: AERYTH_04710.

The pathway described above: Other types of O-glycan biosynthesis - Aeromicrobium erythreum
KEGG pathway aer00514
Class: Metabolism > Glycan biosynthesis and metabolism

O-linked glycosylation is the attachment of monosaccharides to the hydroxyl groups of amino acids, mostly serine and threonine, and is found in eukaryotes, archaea and bacteria. O-glycans exhibit diverse types of modifications where the innermost monosaccharide is N-acetylgalactosamine (map00512), mannose in mammals (map00515), and others (this map) including N-acetylglucosamine, fucose, glucose, galactose, mannose in yeast and arabinose in plants.
